Pathway: Valine, leucine and isoleucine degradation - Acidipropionibacterium virtanenii
KEGG pathway acij00280
Organism: Acidipropionibacterium virtanenii (Prokaryotes > Bacteria > Actinomycetota > Acidipropionibacterium)
Genes are placed on KEGG's reference pathway by orthology. The organism may not use every step.
Class: Metabolism > Amino acid metabolism

Propanoyl-CoA metabolism, propanoyl-CoA => succinyl-CoA (module M00741, partly present)
1) Propanoyl-CoA => (S)-Methylmalonyl-CoA. ATP + Propanoyl-CoA + HCO3- <=> ADP + Orthophosphate + (S)-Methylmalonyl-CoA (R01859, EC 6.4.1.3). Catalysed by acetyl-CoA/propionyl-CoA/long-chain acyl-CoA carboxylase, biotin carboxylase, biotin carboxyl carrier protein: cfiB (JS278_01071); propionyl-CoA/long-chain acyl-CoA carboxylase carboxyl transferase subunit: accD5 (JS278_01080).
2) (S)-Methylmalonyl-CoA <=> (R)-Methylmalonyl-CoA. (R)-Methylmalonyl-CoA <=> (S)-Methylmalonyl-CoA (R02765, EC 5.1.99.1). Catalysed by methylmalonyl-CoA/ethylmalonyl-CoA epimerase: JS278_01553.
3) (R)-Methylmalonyl-CoA <=> Succinyl-CoA (R00833, EC 5.4.99.2). Catalysed by methylmalonyl-CoA mutase: mutB (JS278_02203), mutA (JS278_02204).

Further reactions
  L-Leucine <=> 4-Methyl-2-oxopentanoate. L-Leucine + 2-Oxoglutarate <=> 4-Methyl-2-oxopentanoate + L-Glutamate (R01090, EC 2.6.1.42). Catalysed by branched-chain amino acid aminotransferase: ilvE (JS278_01419).
  4-Methyl-2-oxopentanoate + Thiamin diphosphate => 3-Methyl-1-hydroxybutyl-ThPP. 4-Methyl-2-oxopentanoate + Thiamin diphosphate <=> 3-Methyl-1-hydroxybutyl-ThPP + CO2 (R07601, EC 1.2.4.4). Catalysed by 2-oxoisovalerate dehydrogenase E1 component subunit alpha: bkdA (JS278_00387); 2-oxoisovalerate dehydrogenase E1 component subunit beta: bkdB (JS278_00388).
  3-Methyl-1-hydroxybutyl-ThPP + Enzyme N6-(lipoyl)lysine <=> [Dihydrolipoyllysine-residue (2-methylpropanoyl)transferase] S-(3-methylbutanoyl)dihydrolipoyllysine + Thiamin diphosphate (R07602, EC 1.2.4.4). Catalysed by 2-oxoisovalerate dehydrogenase E1 component subunit alpha: bkdA; 2-oxoisovalerate dehydrogenase E1 component subunit beta: bkdB.
  [Dihydrolipoyllysine-residue (2-methylpropanoyl)transferase] S-(3-methylbutanoyl)dihydrolipoyllysine => 3-Methylbutanoyl-CoA + Enzyme N6-(dihydrolipoyl)lysine. 3-Methylbutanoyl-CoA + Enzyme N6-(dihydrolipoyl)lysine <=> CoA + [Dihydrolipoyllysine-residue (2-methylpropanoyl)transferase] S-(3-methylbutanoyl)dihydrolipoyllysine (R04097, EC 2.3.1.168). Catalysed by 2-oxoisovalerate dehydrogenase E2 component (dihydrolipoyl transacylase): bkdC (JS278_00389).
  Enzyme N6-(dihydrolipoyl)lysine => Enzyme N6-(lipoyl)lysine. Enzyme N6-(dihydrolipoyl)lysine + NAD+ <=> Enzyme N6-(lipoyl)lysine + NADH + H+ (R07618, EC 1.8.1.4). Catalysed by dihydrolipoyl dehydrogenase: lpdC (JS278_01724).
  3-Methyl-2-oxobutanoic acid + Thiamin diphosphate => 2-Methyl-1-hydroxypropyl-ThPP. 3-Methyl-2-oxobutanoic acid + Thiamin diphosphate <=> 2-Methyl-1-hydroxypropyl-ThPP + CO2 (R07599, EC 1.2.4.4). Catalysed by 2-oxoisovalerate dehydrogenase E1 component subunit alpha: bkdA; 2-oxoisovalerate dehydrogenase E1 component subunit beta: bkdB.
  2-Methyl-1-hydroxypropyl-ThPP + Enzyme N6-(lipoyl)lysine <=> [Dihydrolipoyllysine-residue (2-methylpropanoyl)transferase] S-(2-methylpropanoyl)dihydrolipoyllysine + Thiamin diphosphate (R07600, EC 1.2.4.4). Catalysed by 2-oxoisovalerate dehydrogenase E1 component subunit alpha: bkdA; 2-oxoisovalerate dehydrogenase E1 component subunit beta: bkdB.
  (S)-3-Methyl-2-oxopentanoic acid + Thiamin diphosphate => 2-Methyl-1-hydroxybutyl-ThPP. (S)-3-Methyl-2-oxopentanoic acid + Thiamin diphosphate <=> 2-Methyl-1-hydroxybutyl-ThPP + CO2 (R07603, EC 1.2.4.4). Catalysed by 2-oxoisovalerate dehydrogenase E1 component subunit alpha: bkdA; 2-oxoisovalerate dehydrogenase E1 component subunit beta: bkdB.
  Enzyme N6-(lipoyl)lysine + 2-Methyl-1-hydroxybutyl-ThPP => [Dihydrolipoyllysine-residue (2-methylpropanoyl)transferase] S-(2-methylbutanoyl)dihydrolipoyllysine + Thiamin diphosphate. 2-Methyl-1-hydroxybutyl-ThPP + Enzyme N6-(lipoyl)lysine <=> [Dihydrolipoyllysine-residue (2-methylpropanoyl)transferase] S-(2-methylbutanoyl)dihydrolipoyllysine + Thiamin diphosphate (R07604, EC 1.2.4.4). Catalysed by 2-oxoisovalerate dehydrogenase E1 component subunit alpha: bkdA; 2-oxoisovalerate dehydrogenase E1 component subunit beta: bkdB.
  [Dihydrolipoyllysine-residue (2-methylpropanoyl)transferase] S-(2-methylbutanoyl)dihydrolipoyllysine => (S)-2-Methylbutanoyl-CoA + Enzyme N6-(dihydrolipoyl)lysine. (S)-2-Methylbutanoyl-CoA + Enzyme N6-(dihydrolipoyl)lysine <=> CoA + [Dihydrolipoyllysine-residue (2-methylpropanoyl)transferase] S-(2-methylbutanoyl)dihydrolipoyllysine (R03174, EC 2.3.1.168). Catalysed by 2-oxoisovalerate dehydrogenase E2 component (dihydrolipoyl transacylase): bkdC.
  [Dihydrolipoyllysine-residue (2-methylpropanoyl)transferase] S-(2-methylpropanoyl)dihydrolipoyllysine => 2-Methylpropanoyl-CoA + Enzyme N6-(dihydrolipoyl)lysine. 2-Methylpropanoyl-CoA + Enzyme N6-(dihydrolipoyl)lysine <=> CoA + [Dihydrolipoyllysine-residue (2-methylpropanoyl)transferase] S-(2-methylpropanoyl)dihydrolipoyllysine (R02662, EC 2.3.1.168). Catalysed by 2-oxoisovalerate dehydrogenase E2 component (dihydrolipoyl transacylase): bkdC.
  (S)-3-Hydroxyisobutyrate <=> (S)-Methylmalonate semialdehyde. (S)-3-Hydroxyisobutyrate + NAD+ <=> (S)-Methylmalonate semialdehyde + NADH + H+ (R05066, EC 1.1.1.31). Catalysed by 3-hydroxyisobutyrate dehydrogenase: hgd (JS278_00493).
  L-Valine <=> 3-Methyl-2-oxobutanoic acid. L-Valine + 2-Oxoglutarate <=> 3-Methyl-2-oxobutanoic acid + L-Glutamate (R01214, EC 2.6.1.42). Catalysed by branched-chain amino acid aminotransferase: ilvE.
  2-Methyl-3-oxopropanoate => Propanoyl-CoA. 2-Methyl-3-oxopropanoate + CoA + NAD+ <=> Propanoyl-CoA + CO2 + NADH + H+ (R00922, EC 1.2.1.27). Catalysed by malonate-semialdehyde dehydrogenase (acetylating) / methylmalonate-semialdehyde dehydrogenase: bauC (JS278_03136), iolA (JS278_00089).
  L-Isoleucine <=> (S)-3-Methyl-2-oxopentanoic acid. L-Isoleucine + 2-Oxoglutarate <=> (S)-3-Methyl-2-oxopentanoic acid + L-Glutamate (R02199, EC 2.6.1.42). Catalysed by branched-chain amino acid aminotransferase: ilvE.
  L-3-Aminoisobutanoate <=> (S)-Methylmalonate semialdehyde. L-3-Aminoisobutanoate + 2-Oxoglutarate <=> (S)-Methylmalonate semialdehyde + L-Glutamate (R04188, EC 2.6.1.22). Catalysed by 4-aminobutyrate aminotransferase / (S)-3-amino-2-methylpropionate transaminase / 5-aminovalerate transaminase: gabT (JS278_02142).
